Tricarboxylic acid cycle in Sphingomonas gei

Class: Carbohydrate metabolism. Proteins placed by automatic annotation (unreviewed entries).

Sub-pathway: isocitrate from oxaloacetate
Step 1 of 2: citrate synthase (unknown stereospecificity) (EC 2.3.3.16); citrate (Si)-synthase (EC 2.3.3.1). Genes: E5A73_19120 (A0A4S1X2R2)
  oxaloacetate + acetyl-CoA + H2O = citrate + CoA + H(+) [RHEA:16845]
Step 2 of 2: aconitate hydratase (EC 4.2.1.3); 2-methylisocitrate dehydratase (EC 4.2.1.99). Genes: acnA (E5A73_13450, A0A4S1X8W3)
  citrate = D-threo-isocitrate [RHEA:10336]
  (2S,3R)-3-hydroxybutane-1,2,3-tricarboxylate = 2-methyl-cis-aconitate + H2O [RHEA:17941]

Sub-pathway: succinate from succinyl-CoA (ligase route)
Step 1 of 1: succinate--CoA ligase (ADP-forming) (EC 6.2.1.5); succinate--CoA ligase (GDP-forming) (EC 6.2.1.4). Genes: sucD (E5A73_06175, A0A4V3QZP7)
  succinate + ATP + CoA = succinyl-CoA + ADP + phosphate [RHEA:17661]
  GTP + succinate + CoA = succinyl-CoA + GDP + phosphate [RHEA:22120]
Step 1 of 1: succinate--CoA ligase (ADP-forming) (EC 6.2.1.5); succinate--CoA ligase (GDP-forming) (EC 6.2.1.4); malate--CoA ligase (EC 6.2.1.9). Genes: sucC (E5A73_10580, A0A4S1XAG1)
  succinate + ATP + CoA = succinyl-CoA + ADP + phosphate [RHEA:17661]
  GTP + succinate + CoA = succinyl-CoA + GDP + phosphate [RHEA:22120]
  (S)-malate + ATP + CoA = (S)-malyl-CoA + ADP + phosphate [RHEA:26193]

Sub-pathway: fumarate from succinate (eukaryal route)
Step 1 of 1: succinate dehydrogenase (EC 1.3.5.1). Genes: E5A73_06240 (A0A4S1XEN2), E5A73_06205 (A0A4S1XGF6)
  a quinone + succinate = fumarate + a quinol [RHEA:40523]

Sub-pathway: (S)-malate from fumarate
Step 1 of 1: fumarate hydratase (EC 4.2.1.2). Genes: fumC (E5A73_13695, A0A4S1XAB1)
  (S)-malate = fumarate + H2O [RHEA:12460]

Not placed at a step:
Other members. Genes: sdhD (E5A73_06245, A0A4S1XGB8)
